# Benzoate degradation - Olivibacter sp. LS-1
KEGG pathway oli00362
Organism: Olivibacter sp. LS-1 (Prokaryotes > Bacteria > Bacteroidota > Olivibacter)
Genes are placed on KEGG's reference pathway by orthology. The organism may not use every step.
Class: Metabolism > Xenobiotics biodegradation and metabolism

Reactions
- Catechol => 2-Hydroxymuconate semialdehyde. Catechol + Oxygen <=> 2-Hydroxymuconate semialdehyde (R00816, EC 1.13.11.2). Catalysed by catechol 2,3-dioxygenase: FKG96_18500.
- 2-Hydroxymuconate <=> gamma-Oxalocrotonate (R03966, EC 5.3.2.6). Catalysed by 4-oxalocrotonate tautomerase: FKG96_01495.
- 3-Oxoadipyl-CoA => Succinyl-CoA + Acetyl-CoA. Succinyl-CoA + Acetyl-CoA <=> CoA + 3-Oxoadipyl-CoA (R00829, EC 2.3.1.16). Catalysed by acetyl-CoA acyltransferase: FKG96_24055.
- 3-Hydroxypimeloyl-CoA => 3-Oxopimeloyl-CoA. 3-Hydroxypimeloyl-CoA + NAD+ <=> 3-Oxopimeloyl-CoA + NADH + H+ (R05305, EC 1.1.1.35). Catalysed by 3-hydroxyacyl-CoA dehydrogenase: FKG96_24060.
- 3-Oxopimeloyl-CoA => Glutaryl-CoA. 3-Oxopimeloyl-CoA + CoA <=> Glutaryl-CoA + Acetyl-CoA (R05586, EC 2.3.1.16). Catalysed by acetyl-CoA acyltransferase: FKG96_24055.
- Glutaryl-CoA => Crotonoyl-CoA. Glutaryl-CoA + Electron-transferring flavoprotein <=> Crotonoyl-CoA + Reduced electron-transferring flavoprotein + CO2 (R02488, EC 1.3.8.6). Catalysed by glutaryl-CoA dehydrogenase: FKG96_12800.
- (S)-3-Hydroxybutanoyl-CoA => Acetoacetyl-CoA. (S)-3-Hydroxybutanoyl-CoA + NADP+ <=> Acetoacetyl-CoA + NADPH + H+ (R01976, EC 1.1.1.157). Catalysed by 3-hydroxybutyryl-CoA dehydrogenase: FKG96_13355.
- Acetoacetyl-CoA => Acetyl-CoA. 2 Acetyl-CoA <=> CoA + Acetoacetyl-CoA (R00238, EC 2.3.1.16, 2.3.1.9). Catalysed by acetyl-CoA C-acetyltransferase: FKG96_09410; acetyl-CoA acyltransferase: FKG96_24055.
- 3-Sulfocatechol => 2-Hydroxymuconate. 3-Sulfocatechol + Oxygen + H2O <=> 2-Hydroxymuconate + Sulfite (R07795, EC 1.13.11.2). Catalysed by catechol 2,3-dioxygenase: FKG96_18500.
